Organism: Alicycliphilus denitrificans K601. Proteins placed by automatic annotation (unreviewed entries).

Sub-pathway: L-ornithine and urea from L-arginine
Step 1 of 1: arginase (EC 3.5.3.1). Genes: Alide2_0325 (F4GFA2)
  L-arginine + H2O = urea + L-ornithine [RHEA:20569]

Pathway: urea cycle (nitrogen metabolism) in Alicycliphilus denitrificans K601.
